A KEGG organism pathway
Organism: Sinorhizobium medicae (Prokaryotes > Bacteria > Alphaproteobacteria > Sinorhizobium)
The steps and any description are KEGG's general ones. This genome's genes are matched to them by orthology.

## Reaction sequence 1
1. D-Glucose 1-phosphate => dTDP-glucose. dTTP + D-Glucose 1-phosphate <=> Diphosphate + dTDP-glucose (R02328, EC 2.7.7.24). Catalysed by glucose-1-phosphate thymidylyltransferase: Smed_4814, Smed_4721.
2. dTDP-glucose => dTDP-4-oxo-6-deoxy-D-glucose. dTDP-glucose <=> dTDP-4-oxo-6-deoxy-D-glucose + H2O (R06513, EC 4.2.1.46). Catalysed by dTDP-glucose 4,6-dehydratase: Smed_4723, Smed_4812.
3. dTDP-4-oxo-6-deoxy-D-glucose <=> dTDP-4-dehydro-beta-L-rhamnose (R06514, EC 5.1.3.13). Catalysed by dTDP-4-dehydrorhamnose 3,5-epimerase: Smed_4813, Smed_4722.
4. dTDP-4-dehydro-beta-L-rhamnose => dTDP-L-rhamnose. dTDP-L-rhamnose + NADP+ <=> dTDP-4-dehydro-beta-L-rhamnose + NADPH + H+ (R02777, EC 1.1.1.133). Catalysed by dTDP-4-dehydrorhamnose reductase: Smed_4811, Smed_4724.

## Further reactions
  dTDP-6-deoxy-beta-L-talose <=> dTDP-L-rhamnose (R10279, EC 5.1.3.25). Catalysed by dTDP-L-rhamnose 4-epimerase: Smed_3887.

This pathway is Polyketide sugar unit biosynthesis - Sinorhizobium medicae.
KEGG pathway smd00523
Class: Metabolism > Metabolism of terpenoids and polyketides

## Modules complete in this genome
  dTDP-L-Rha biosynthesis, Glc-1P => dTDP-L-Rha (M00793)
